Glycolysis in Streptomyces arboris

Class: Carbohydrate degradation. Proteins placed by automatic annotation (unreviewed entries).

Sub-pathway: D-glyceraldehyde 3-phosphate and glycerone phosphate from D-glucose
Step 2 of 4: glucose-6-phosphate isomerase (EC 5.3.1.9). Genes: pgi (F5983_11775, A0A5N5EPJ8)
  alpha-D-glucose 6-phosphate = beta-D-fructose 6-phosphate [RHEA:11816]
Step 3 of 4: 6-phosphofructokinase (EC 2.7.1.11). Genes: pfkA (F5983_15560, A0A5N5EMI6), pfkA (F5983_03225, A0A5N5EU45)
  beta-D-fructose 6-phosphate + ATP = beta-D-fructose 1,6-bisphosphate + ADP + H(+) [RHEA:16109]
Step 4 of 4: fructose-bisphosphate aldolase (EC 4.1.2.13). Genes: fbaA (F5983_23365, A0A5N5EHI1)
  beta-D-fructose 1,6-bisphosphate = D-glyceraldehyde 3-phosphate + dihydroxyacetone phosphate [RHEA:14729]

Sub-pathway: D-glyceraldehyde 3-phosphate from glycerone phosphate
Step 1 of 1: triose-phosphate isomerase (EC 5.3.1.1). Genes: tpiA (F5983_11760, A0A5N5EU62)
  D-glyceraldehyde 3-phosphate = dihydroxyacetone phosphate [RHEA:18585]

Sub-pathway: pyruvate from D-glyceraldehyde 3-phosphate
Step 2 of 5: phosphoglycerate kinase (EC 2.7.2.3). Genes: pgk (F5983_11755, A0A5N5EMV0)
  (2R)-3-phosphoglycerate + ATP = (2R)-3-phospho-glyceroyl phosphate + ADP [RHEA:14801]
Step 3 of 5: phosphoglycerate mutase (2,3-diphosphoglycerate-dependent) (EC 5.4.2.11); phosphoglycerate mutase (2,3-diphosphoglycerate-independent) (EC 5.4.2.12). Genes: gpmA (F5983_20950, A0A5N5EHX1)
  (2R)-2-phosphoglycerate = (2R)-3-phosphoglycerate [RHEA:15901]
Step 4 of 5: phosphopyruvate hydratase (EC 4.2.1.11). Genes: eno (F5983_25485, A0A5N5EFW7), eno (F5983_09205, A0A5N5EPD0)
  (2R)-2-phosphoglycerate = phosphoenolpyruvate + H2O [RHEA:10164]
Step 5 of 5: pyruvate kinase (EC 2.7.1.40). Genes: pyk (F5983_15575, A0A5N5EL07), pyk (F5983_11460, A0A5N5EN19)
  pyruvate + ATP = phosphoenolpyruvate + ADP + H(+) [RHEA:18157]
